Vitamin B2 metabolism in Enterobacter cloacae GGT036
Subsystem of AGORA2 Enterobacter cloacae GGT036, a genome-scale metabolic model of Enterobacter cloacae GGT036, version 2.01. It holds 13 reactions and 12 genes.

- D-ribulose 5-phosphate(2-) -> 3,4-dihydroxy-2-butanone 4-phosphate + Formate + H+ in the cytosol. 3,4-Dihydroxy-2-butanone-4-phosphate synthase (EC 4.1.99.12), encoded by Enterobacter_cloacae_GGT036__.RAST.CDS.3857 and Enterobacter_cloacae_GGT036__.RAST.CDS.2490.
- 4-(1-D-Ribitylamino)-5-aminouracil + 3,4-dihydroxy-2-butanone 4-phosphate -> 6,7-Dimethyl-8-(1-D-ribityl)lumazine + 2 H2O + phosphate in the cytosol. riboflavin synthase (EC 2.5.1.9), encoded by Enterobacter_cloacae_GGT036__.RAST.CDS.1003.
- 2 6,7-Dimethyl-8-(1-D-ribityl)lumazine -> 4-(1-D-Ribitylamino)-5-aminouracil + Riboflavin in the cytosol. riboflavin synthase (EC 2.5.1.9), encoded by Enterobacter_cloacae_GGT036__.RAST.CDS.1880.
- ATP + Riboflavin -> ADP + FMN + H+ in the cytosol. Riboflavin Kinase (EC 2.7.1.26), encoded by Enterobacter_cloacae_GGT036__.RAST.CDS.680 and Enterobacter_cloacae_GGT036__.RAST.CDS.680.
- ATP + FMN + H+ -> FAD + Diphosphate in the cytosol. FMN Adenylyltransferase (EC 2.7.7.2), encoded by Enterobacter_cloacae_GGT036__.RAST.CDS.680 and Enterobacter_cloacae_GGT036__.RAST.CDS.680.
- FMN + H+ + NADH -> Reduced FMN + NAD+ in the cytosol. FMN reductase (EC 1.5.1.29), encoded by Enterobacter_cloacae_GGT036__.RAST.CDS.1528.
- 4 Fe2+ + 4 H+ + O2 -> 4 Fe3+ + 2 H2O in the cytosol. Ferroxidase (EC 1.16.3.1), encoded by Enterobacter_cloacae_GGT036__.RAST.CDS.1371.
- GTP + 3 H2O -> 2,5-Diamino-6-hydroxy-4-(5-phosphoribosylamino)-pyrimidine + Formate + 2 H+ + Diphosphate in the cytosol. GTP cyclohydrolase II (EC 3.5.4.25), encoded by Enterobacter_cloacae_GGT036__.RAST.CDS.2490.
- 2,5-Diamino-6-hydroxy-4-(5-phosphoribosylamino)-pyrimidine + H2O + H+ -> 5-Amino-6-(5-phosphoribosylamino)uracil + Ammonium in the cytosol. diaminohydroxyphosphoribosylaminopyrimidine deaminase (EC 3.5.4.26), encoded by Enterobacter_cloacae_GGT036__.RAST.CDS.1002 and Enterobacter_cloacae_GGT036__.RAST.CDS.1002.
- 5-Amino-6-(5-phosphoribosylamino)uracil + H+ + NADPH -> 5-Amino-6-(5-phosphoribitylamino)uracil + NADP+ in the cytosol. 5-amino-6-(5-phosphoribosylamino)uracil reductase (EC 1.1.1.193), encoded by Enterobacter_cloacae_GGT036__.RAST.CDS.1002.
- 5-Amino-6-(5-phosphoribitylamino)uracil + H2O -> 4-(1-D-Ribitylamino)-5-aminouracil + phosphate in the cytosol. pyrimidine phosphatase (EC 3.1.3.-), no gene assigned.
- ATP + GTP -> AMP + Guanosine 3-diphosphate 5-triphosphate + H+ in the cytosol. GTP diphosphokinase (EC 2.7.6.5), encoded by Enterobacter_cloacae_GGT036__.RAST.CDS.3625 or Enterobacter_cloacae_GGT036__.RAST.CDS.115.
- H2O + NMN -> phosphate + N-Ribosylnicotinamide in the cytosol. 5-Nucleotidase (dTMP) (EC 3.1.3.35, 3.1.3.5, 3.1.3.89), encoded by Enterobacter_cloacae_GGT036__.RAST.CDS.1082 or Enterobacter_cloacae_GGT036__.RAST.CDS.309.

Genes: Enterobacter_cloacae_GGT036__.RAST.CDS.1002, Enterobacter_cloacae_GGT036__.RAST.CDS.3857, Enterobacter_cloacae_GGT036__.RAST.CDS.2490, Enterobacter_cloacae_GGT036__.RAST.CDS.1371, Enterobacter_cloacae_GGT036__.RAST.CDS.680, Enterobacter_cloacae_GGT036__.RAST.CDS.1528, Enterobacter_cloacae_GGT036__.RAST.CDS.3625, Enterobacter_cloacae_GGT036__.RAST.CDS.115, Enterobacter_cloacae_GGT036__.RAST.CDS.1082, Enterobacter_cloacae_GGT036__.RAST.CDS.309, Enterobacter_cloacae_GGT036__.RAST.CDS.1003, Enterobacter_cloacae_GGT036__.RAST.CDS.1880